Organism: Chlamydomonas schloesseri. Proteins placed by automatic annotation (unreviewed entries).

Member: molybdopterin molybdotransferase (EC 2.10.1.1); molybdopterin adenylyltransferase (EC 2.7.7.75). Genes: HYH02_005196 (A0A835WL93)
  adenylyl-molybdopterin + molybdate = Mo-molybdopterin + AMP + H(+) [RHEA:35047]
  molybdopterin + ATP + H(+) = adenylyl-molybdopterin + diphosphate [RHEA:31331]
Member: molybdopterin-synthase adenylyltransferase (EC 2.7.7.80); molybdopterin synthase sulfurtransferase (EC 2.8.1.11). Genes: MOCS3 (HYH02_011018, A0A835THD8)
  [molybdopterin-synthase sulfur-carrier protein]-C-terminal Gly-Gly + ATP + H(+) = [molybdopterin-synthase sulfur-carrier protein]-C-terminal Gly-Gly-AMP + diphosphate [RHEA:43616]
  [molybdopterin-synthase sulfur-carrier protein]-C-terminal Gly-Gly-AMP + S-sulfanyl-L-cysteinyl-[cysteine desulfurase] + AH2 = [molybdopterin-synthase sulfur-carrier protein]-C-terminal-Gly-aminoethanethioate + L-cysteinyl-[cysteine desulfurase] + A + AMP + 2 H(+) [RHEA:48612]
Member: cyclic pyranopterin monophosphate synthase (EC 4.6.1.17). Genes: HYH02_011722 (A0A835TDP2)
  (8S)-3',8-cyclo-7,8-dihydroguanosine 5'-triphosphate = cyclic pyranopterin phosphate + diphosphate [RHEA:49580]

Pathway: molybdopterin biosynthesis (cofactor biosynthesis) in Chlamydomonas schloesseri.
